A KEGG organism pathway
Organism: Vibrio parahaemolyticus UCM-V493 (Prokaryotes > Bacteria > other Gammaproteobacteria > Vibrio)
The steps and any description are KEGG's general ones. This genome's genes are matched to them by orthology.

Reactions:
* L-Tyrosine <=> 3-(4-Hydroxyphenyl)pyruvate. L-Tyrosine + 2-Oxoglutarate <=> 3-(4-Hydroxyphenyl)pyruvate + L-Glutamate (R00734, EC 2.6.1.1, 2.6.1.57, 2.6.1.9). Catalysed by aspartate aminotransferase: VPUCM_20830; histidinol-phosphate aminotransferase: VPUCM_1217; aromatic-amino-acid transaminase: VPUCM_1318.
* Prephenate => 3-(4-Hydroxyphenyl)pyruvate. Prephenate + NAD+ <=> 3-(4-Hydroxyphenyl)pyruvate + CO2 + NADH + H+ (R01728, EC 1.3.1.12). Catalysed by chorismate mutase / prephenate dehydrogenase: VPUCM_0535.

Name of this pathway: Novobiocin biosynthesis - Vibrio parahaemolyticus UCM-V493
KEGG pathway vph00401
Class: Metabolism > Biosynthesis of other secondary metabolites
